7,8-dihydroneopterin triphosphate biosynthesis in Zosterops lateralis melanops

Class: Cofactor biosynthesis. Proteins placed by automatic annotation (unreviewed entries).

Sub-pathway: 7,8-dihydroneopterin triphosphate from GTP
Step 1 of 1: GTP cyclohydrolase I (EC 3.5.4.16). Genes: ENSZLMG00000006925.1 (A0A8D2PBV1)
  GTP + H2O = 7,8-dihydroneopterin 3'-triphosphate + formate + H(+) [RHEA:17473]
